Protein export - Parasaccharibacter sp. TMW 2.1888
KEGG pathway parz03060
Organism: Parasaccharibacter sp. TMW 2.1888 (Prokaryotes > Bacteria > Alphaproteobacteria > Parasaccharibacter)
The steps and any description are KEGG's general ones. This genome's genes are matched to them by orthology.
Class: Genetic Information Processing > Folding, sorting and degradation

## Genes
* DTQ13_01930: preprotein translocase subunit SecY [K03076]
* secE (DTQ13_04915): preprotein translocase subunit SecE [K03073]
* secG (DTQ13_08285): preprotein translocase subunit SecG [K03075]
* secD (DTQ13_09040): protein translocase subunit SecD [K03072]
* secF (DTQ13_09035): protein translocase subunit SecF [K03074]
* yajC (DTQ13_07410): preprotein translocase subunit YajC [K03210]
* DTQ13_07540: membrane protein insertase YidC [K03217]
* DTQ13_06790: preprotein translocase subunit SecA [K03070; EC 7.4.2.8]
* DTQ13_07800: protein-export chaperone SecB [K03071]
* DTQ13_01280: signal recognition particle protein [K03106; EC 3.6.5.4]
* ffs (DTQ13_03195): signal recognition particle sRNA small type [K01983]
* DTQ13_03320: signal recognition particle-docking protein FtsY [K03110]
* DTQ13_03530: twin-arginine translocase TatA/TatE family subunit [K03116]
* tatB (DTQ13_07220): twin-arginine translocase subunit TatB [K03117]
* tatC (DTQ13_07225): twin-arginine translocase subunit TatC [K03118]
* lepB (DTQ13_07445): signal peptidase I [K03100; EC 3.4.21.89]
* lspA (DTQ13_03515): signal peptidase II [K03101; EC 3.4.23.36]
